Pathway: Folate biosynthesis - Brevundimonas vesicularis
KEGG pathway bvc00790
Organism: Brevundimonas vesicularis (Prokaryotes > Bacteria > Alphaproteobacteria > Brevundimonas)
Genes are placed on KEGG's reference pathway by orthology. The organism may not use every step.
Class: Metabolism > Metabolism of cofactors and vitamins

## Tetrahydrofolate biosynthesis, GTP => THF (module M00126, complete in this genome)
Step 1: GTP => Formamidopyrimidine nucleoside triphosphate. GTP + H2O <=> Formamidopyrimidine nucleoside triphosphate (R00428, EC 3.5.4.16). Catalysed by GTP cyclohydrolase IA: folE (CEP68_10500), folE (CEP68_13470).
Step 2: Formamidopyrimidine nucleoside triphosphate => 2,5-Diaminopyrimidine nucleoside triphosphate. Formamidopyrimidine nucleoside triphosphate + H2O <=> 2,5-Diaminopyrimidine nucleoside triphosphate + Formate (R05046, EC 3.5.4.16). Catalysed by GTP cyclohydrolase IA: folE.
Step 3: 2,5-Diaminopyrimidine nucleoside triphosphate <=> 2,5-Diamino-6-(5'-triphosphoryl-3',4'-trihydroxy-2'-oxopentyl)-amino-4-oxopyrimidine (R05048, EC 3.5.4.16). Catalysed by GTP cyclohydrolase IA: folE.
Step 4: 2,5-Diamino-6-(5'-triphosphoryl-3',4'-trihydroxy-2'-oxopentyl)-amino-4-oxopyrimidine => 7,8-Dihydroneopterin 3'-triphosphate. 7,8-Dihydroneopterin 3'-triphosphate + H2O <=> 2,5-Diamino-6-(5'-triphosphoryl-3',4'-trihydroxy-2'-oxopentyl)-amino-4-oxopyrimidine (R04639, EC 3.5.4.16). Catalysed by GTP cyclohydrolase IA: folE.
Step 5: 7,8-Dihydroneopterin 3'-triphosphate => Dihydroneopterin phosphate. Reaction R04638. No gene is listed for this step.
Step 6: Dihydroneopterin phosphate => 7,8-Dihydroneopterin. Reaction R04621. No gene is listed for this step.
* Alternative to steps 5-6: 7,8-Dihydroneopterin 3'-triphosphate => 7,8-Dihydroneopterin. 7,8-Dihydroneopterin 3'-triphosphate + 3 H2O <=> 7,8-Dihydroneopterin + 3 Orthophosphate (R04620, EC 3.1.3.1). Catalysed by alkaline phosphatase D: CEP68_03935, CEP68_12655.
Step 7: 7,8-Dihydroneopterin => 6-(Hydroxymethyl)-7,8-dihydropterin. 7,8-Dihydroneopterin <=> Glycolaldehyde + 6-(Hydroxymethyl)-7,8-dihydropterin (R03504, EC 4.1.2.25). Catalysed by 7,8-dihydroneopterin aldolase/epimerase/oxygenase: folB (CEP68_12465).
Step 8: 6-(Hydroxymethyl)-7,8-dihydropterin => 6-Hydroxymethyl-7,8-dihydropterin diphosphate. ATP + 6-(Hydroxymethyl)-7,8-dihydropterin <=> AMP + 6-Hydroxymethyl-7,8-dihydropterin diphosphate (R03503, EC 2.7.6.3). Catalysed by 2-amino-4-hydroxy-6-hydroxymethyldihydropteridine diphosphokinase: folK (CEP68_16570).
Step 9: From the product of step 7: 6-(Hydroxymethyl)-7,8-dihydropterin => Dihydropteroate. 6-(Hydroxymethyl)-7,8-dihydropterin + 4-Aminobenzoate <=> Dihydropteroate + H2O (R03066, EC 2.5.1.15). Catalysed by dihydropteroate synthase: folP (CEP68_11225).
Step 10: From the product of step 8: 6-Hydroxymethyl-7,8-dihydropterin diphosphate => Dihydropteroate. 6-Hydroxymethyl-7,8-dihydropterin diphosphate + 4-Aminobenzoate <=> Diphosphate + Dihydropteroate (R03067, EC 2.5.1.15). Catalysed by dihydropteroate synthase: folP.
Step 11: Dihydropteroate => Dihydrofolate. ATP + Dihydropteroate + L-Glutamate <=> ADP + Orthophosphate + Dihydrofolate (R02237, EC 6.3.2.12, 6.3.2.17). Catalysed by dihydrofolate synthase / folylpolyglutamate synthase: CEP68_05525.
Step 12: Dihydrofolate <=> Tetrahydrofolate. Tetrahydrofolate + NAD+ <=> Dihydrofolate + NADH + H+ (R00936, EC 1.5.1.3). Catalysed by dihydrofolate reductase: CEP68_16340. Alternatively: Tetrahydrofolate + NADP+ <=> Dihydrofolate + NADPH + H+ (R00939, EC 1.5.1.3). Catalysed by dihydrofolate reductase: CEP68_16340.

## PreQ1 biosynthesis, GTP => 7-Aminomethyl-7-deazaguanine (module M00988, complete in this genome)
Step 1: GTP => Formamidopyrimidine nucleoside triphosphate. Reaction R00428 (folE), as in step 1 of module M00126.
Step 2: Formamidopyrimidine nucleoside triphosphate => 2,5-Diaminopyrimidine nucleoside triphosphate. Reaction R05046 (folE), as in step 2 of module M00126.
Step 3: 2,5-Diaminopyrimidine nucleoside triphosphate => 2,5-Diamino-6-(5'-triphosphoryl-3',4'-trihydroxy-2'-oxopentyl)-amino-4-oxopyrimidine. Reaction R05048 (folE), as in step 3 of module M00126.
Step 4: 2,5-Diamino-6-(5'-triphosphoryl-3',4'-trihydroxy-2'-oxopentyl)-amino-4-oxopyrimidine => 7,8-Dihydroneopterin 3'-triphosphate. Reaction R04639 (folE), as in step 4 of module M00126.
Step 5: 7,8-Dihydroneopterin 3'-triphosphate => 6-Carboxy-5,6,7,8-tetrahydropterin. 7,8-Dihydroneopterin 3'-triphosphate + H2O <=> 6-Carboxy-5,6,7,8-tetrahydropterin + Acetaldehyde + Triphosphate (R09959, EC 4.1.2.50). Catalysed by 6-pyruvoyltetrahydropterin/6-carboxytetrahydropterin synthase: CEP68_13930.
Step 6: 6-Carboxy-5,6,7,8-tetrahydropterin => 7-Carboxy-7-carbaguanine. 6-Carboxy-5,6,7,8-tetrahydropterin <=> 7-Carboxy-7-carbaguanine + Ammonia (R10002, EC 4.3.99.3). Catalysed by 7-carboxy-7-deazaguanine synthase: queE (CEP68_13925).
Step 7: 7-Carboxy-7-carbaguanine => 7-Cyano-7-carbaguanine. 2 ATP + Ammonia + 7-Carboxy-7-carbaguanine <=> 2 AMP + 2 Diphosphate + 7-Cyano-7-carbaguanine (R09978, EC 6.3.4.20). Catalysed by 7-cyano-7-deazaguanine synthase: queC (CEP68_13920).
Step 8: 7-Cyano-7-carbaguanine => 7-Aminomethyl-7-carbaguanine. 7-Aminomethyl-7-carbaguanine + 2 NADP+ <=> 7-Cyano-7-carbaguanine + 2 NADPH + 2 H+ (R07605, EC 1.7.1.13). Catalysed by 7-cyano-7-deazaguanine reductase: CEP68_14365.

## Further reactions
* GTP => 2,5-Diamino-6-(5-phospho-D-ribosylamino)pyrimidin-4(3H)-one. GTP + 4 H2O <=> Formate + 2,5-Diamino-6-(5-phospho-D-ribosylamino)pyrimidin-4(3H)-one + 2 Orthophosphate (R00425, EC 3.5.4.25). Catalysed by 3,4-dihydroxy 2-butanone 4-phosphate synthase / GTP cyclohydrolase II: ribB (CEP68_00050).
* 7,8-Dihydroneopterin 3'-triphosphate => 6-Pyruvoyltetrahydropterin. 7,8-Dihydroneopterin 3'-triphosphate <=> 6-Pyruvoyltetrahydropterin + Triphosphate (R04286, EC 4.2.3.12). Catalysed by 6-pyruvoyltetrahydropterin/6-carboxytetrahydropterin synthase: CEP68_13930.
* 7,8-Dihydroneopterin => 7,8-Dihydroxanthopterin. 7,8-Dihydroneopterin + Oxygen <=> 7,8-Dihydroxanthopterin + Formate + Glycolaldehyde (R11037, EC 1.13.11.81). Catalysed by 7,8-dihydroneopterin aldolase/epimerase/oxygenase: folB.
* 7,8-Dihydroneopterin <=> 7,8-Dihydromonapterin (R11073, EC 5.1.99.8). Catalysed by 7,8-dihydroneopterin aldolase/epimerase/oxygenase: folB.
* Dihydrofolate <=> Folate. Dihydrofolate + NAD+ <=> Folate + NADH + H+ (R02235, EC 1.5.1.3). Catalysed by dihydrofolate reductase: CEP68_16340.
* Folate => Tetrahydrofolate. Tetrahydrofolate + 2 NAD+ <=> Folate + 2 NADH + 2 H+ (R00937, EC 1.5.1.3). Catalysed by dihydrofolate reductase: CEP68_16340.
* Tetrahydrofolate <=> THF-L-glutamate. ATP + Tetrahydrofolate + L-Glutamate <=> ADP + Orthophosphate + THF-L-glutamate (R00942, EC 6.3.2.17). Catalysed by dihydrofolate synthase / folylpolyglutamate synthase: CEP68_05525.
* Folate => Tetrahydrofolate. Tetrahydrofolate + 2 NADP+ <=> Folate + 2 NADPH + 2 H+ (R00940, EC 1.5.1.3). Catalysed by dihydrofolate reductase: CEP68_16340.
* Dihydrofolate <=> Folate. Dihydrofolate + NADP+ <=> Folate + NADPH + H+ (R02236, EC 1.5.1.3). Catalysed by dihydrofolate reductase: CEP68_16340.
* Tetrahydrobiopterin => 4a-Hydroxytetrahydrobiopterin. L-Phenylalanine + Tetrahydrobiopterin + Oxygen <=> L-Tyrosine + 4a-Hydroxytetrahydrobiopterin (R07211, EC 1.14.16.1). Catalysed by phenylalanine-4-hydroxylase: CEP68_02685.
* 4a-Hydroxytetrahydrobiopterin => Dihydrobiopterin. 4a-Hydroxytetrahydrobiopterin <=> Dihydrobiopterin + H2O (R04734, EC 4.2.1.96). Catalysed by 4a-hydroxytetrahydrobiopterin dehydratase: CEP68_09275.
* 7,8-Dihydrobiopterin => Tetrahydrobiopterin. Tetrahydrobiopterin + NADP+ <=> 7,8-Dihydrobiopterin + NADPH + H+ (R11765, EC 1.5.1.3). Catalysed by dihydrofolate reductase: CEP68_16340.
* Chorismate => 4-Amino-4-deoxychorismate. Chorismate + L-Glutamine <=> 4-Amino-4-deoxychorismate + L-Glutamate (R01716, EC 2.6.1.85). Catalysed by para-aminobenzoate synthetase component I: CEP68_05900.
* THF-polyglutamate <=> THF-polyglutamate. ATP + THF-polyglutamate(n) + L-Glutamate <=> ADP + Orthophosphate + THF-polyglutamate(n+1) (R04241, EC 6.3.2.17). Catalysed by dihydrofolate synthase / folylpolyglutamate synthase: CEP68_05525.

## Modules complete in this genome
* Tetrahydrofolate biosynthesis, GTP => THF (M00126)
* PreQ1 biosynthesis, GTP => 7-Aminomethyl-7-deazaguanine (M00988)
